Organism: Neisseria elongata subsp. glycolytica ATCC 29315
Category: Metabolite Pathway / Metabolic
Propagated by homology from SMP0000957

Description
Starting from L-threonine, this compound is deaminated through a threonine deaminase resulting in a hydrogen ion, a water molecule and a (2z)-2-aminobut-2-enoate. The latter compound then isomerizes to a 2-iminobutanoate, This compound then reacts spontaneously with hydrogen ion and a water molecule resulting in a ammonium and a 2-Ketobutyric acid. The latter compound interacts with CoA through a pyruvate formate-lyase / 2-ketobutyrate formate-lyase resulting in a formic acid and a propionyl-CoA. Propionyl-CoA can then be processed either into a 2-methylcitric acid or into a propanoyl phosphate. Propionyl-CoA interacts with oxalacetic acid and a water molecule through a 2-methylcitrate synthase resulting in a hydrogen ion, a CoA and a 2-Methylcitric acid.The latter compound is dehydrated through a 2-methylcitrate dehydratase resulting in a water molecule and cis-2-methylaconitate. The latter compound is then dehydrated by a bifunctional aconitate hydratase 2 and 2-methylisocitrate dehydratase resulting in a water molecule and methylisocitric acid. The latter compound is then processed by 2-methylisocitrate lyase resulting in a release of succinic acid and pyruvic acid. Succinic acid can then interact with a propionyl-CoA through a propionyl-CoA:succinate CoA transferase resulting in a propionic acid and a succinyl CoA. Succinyl-CoA is then isomerized through a methylmalonyl-CoA mutase resulting in a methylmalonyl-CoA. This compound is then decarboxylated through a methylmalonyl-CoA decarboxylase resulting in a release of Carbon dioxide and Propionyl-CoA. Propionyl-CoA interacts with a phosphate through a phosphate acetyltransferase / phosphate propionyltransferase resulting in a CoA and a propanoyl phosphate. Propionyl-CoA can react with a phosphate through a phosphate acetyltransferase / phosphate propionyltransferase resulting in a CoA and a propanoyl phosphate. The latter compound is then dephosphorylated through a ADP driven acetate kinase/propionate kinase protein complex resulting in an ATP and Propionic acid. Propionic acid can be processed by a reaction with CoA through a ATP-driven propionyl-CoA synthetase resulting in a pyrophosphate, an AMP and a propionyl-CoA.

Reactions among these elements
1.  (2Z)-2-aminobut-2-enoate => 2-iminobutanoate
2. 2-iminobutanoate + Water + Hydrogen Ion => Ammonium + 2-Ketobutyric acid
3. Adenosine diphosphate + propanoyl phosphate => Adenosine triphosphate + Propionic acid; enzyme: acetate kinase

Proteins
Transporter; Citrate synthase; Histidine kinase; 3-isopropylmalate dehydratase large subunit; Isocitrate lyase; ATP synthase subunit b; Malate dehydrogenase; acetyl-CoA hydrolase; Acetate kinase; Phosphate acetyltransferase; Cysteine synthase; Pyruvate dehydrogenase; Long-chain-fatty-acid--CoA ligase

Genes in the diagram
NEIELOOT_01100, actP, gltA, NEIELOOT_00091, leuC, NEIELOOT_00406, atpF, mdh, NEIELOOT_01572, ackA, NELON_07015, NEIELOOT_00673, NELON_09465

Compounds and other labels in the diagram
 (2Z)-2-aminobut-2-enoate; 2-iminobutanoate; 2-Ketobutyric acid; 2-Methylcitric acid; 4Fe-4S; Adenosine diphosphate; Adenosine monophosphate; Adenosine triphosphate; Adenosylcobalamin; Ammonium; Carbon dioxide; cis-2-Methylaconitate; Coenzyme A; Formic acid; Hydrogen Ion; L-Threonine; Magnesium; Methylisocitric acid; Methylmalonyl-CoA; Oxalacetic acid; Phosphate; propanoyl phosphate; Propionic acid; Propionyl-CoA; Protein; Pyrophosphate; Pyruvic acid; Sodium; Succinic acid; Succinyl-CoA; Water

Pathway: Propanoate Metabolism (SMP0448152)